Organism: Glycine max
Source: MapMan bin assignment (MapMan store resource 533)

Genes assigned to this bin (5):
LOC100787263, LOC100799378, LOC100800785, LOC100805871, LOC112998780

MapMan bin: Solute transport > carrier-mediated transport > MFS superfamily > molybdate anion transporter (MOT2)
Identifier: 24.2.2.15
Parent bin: Solute transport > carrier-mediated transport > MFS superfamily
